Organism: Setaria viridis
Source: MapMan bin assignment (PLAZA 5.0)

Genes assigned to this bin (2):
- LOC117857553 (cytochrome b-c1 complex subunit Rieske, mitochondrial)
- LOC117864158 (cytochrome b-c1 complex subunit Rieske, mitochondrial)

MapMan bin: Cellular respiration > oxidative phosphorylation > cytochrome c reductase complex > Rieske iron-sulphur component UCR1
Identifier: 2.4.3.4
Parent bin: Cellular respiration > oxidative phosphorylation > cytochrome c reductase complex
